A KEGG organism pathway
Organism: Prevotella denticola (Prokaryotes > Bacteria > Bacteroidota > Prevotella)
Genes are placed on KEGG's reference pathway by orthology. The organism may not use every step.

Genes:
  HMPREF9137_0285: OmpA family protein [K02557]
  HMPREF9137_2485: sigma-70, region 4 [K03086]
  HMPREF9137_1024: Sigma-70 region 2 [K03086]
  HMPREF9137_1110: Sigma-70 region 2 [K03086]
  rpoN (HMPREF9137_0514): RNA polymerase sigma-54 factor [K03092]

This pathway is Flagellar assembly - Prevotella denticola.
KEGG pathway pdn02040
Class: Cellular Processes > Cell motility
